Organism: Candidatus Nitrosotenuis cloacae SAT1, genome GCF_000955905.1 (Nitrososphaerota); 3 of 8 orthologous groups of one pathway present.

- Rpe, Ribulose-5-phosphate 3-epimerase (COG0036; EC 5.1.3.1): SU86_RS01980 (WP_048187044.1, 555 aa)
- RpiA, Ribose 5-phosphate isomerase A (COG0120; EC 5.3.1.6): SU86_RS01530 (WP_048186964.1, 225 aa)
- TalB, Transaldolase (COG0176; EC 2.2.1.2): SU86_RS01990 (WP_048187045.1, 217 aa)
Not found in this genome: Zwf (COG0364), Pgl (COG0363), Gnd (COG0362), RpiB (COG0698), TktA (COG0021)

Pathway or system: Pentose phosphate pathway.
